One subsystem of AGORA2 Clostridium stercorarium subsp stercorarium DSM 8532, a genome-scale metabolic model of Clostridium stercorarium subsp stercorarium DSM 8532, version 2.01: 3 reactions and 2 genes.

reaction | equation | compartment | EC | gene rule | PMID
8-amino-7-oxononanoate synthase | L-alanine + proton + Pimeloyl-CoA <=> 8-Amino-7-oxononanoate + Carbon dioxide + Coenzyme A | cytosol | 2.3.1.47 | CLST_RS11010 | -
biotin-[acetyl-CoA-carboxylase] ligase, irreversible | Biotinyl-5-AMP + Diphosphate => ATP + Biotin + proton | cytosol | 6.2.1.11, 6.3.4.9, 6.3.4.10, 6.3.4.11, 6.3.4.15 | CLST_RS12505 | -
biotin-carboxyl-carrier-protein:carbon-dioxide ligase (ADP-forming) | Holocarboxylase (biotin covalent bound to Lys residue of apoC) + ATP + Bicarbonate => ADP + Carboxybiotin-carboxyl-carrier protein + proton + hydrogenphosphate | cytosol | - | unknown genes and CLST_RS12505 and CLST_RS12505 | -

Genes: CLST_RS11010, CLST_RS12505

Subsystem: Biotin metabolism